Vitamin A metabolism in Lactobacillus reuteri ATCC 53608
Subsystem of AGORA2 Lactobacillus reuteri ATCC 53608, a genome-scale metabolic model of Lactobacillus reuteri ATCC 53608, version 2.01. It holds 4 reactions and 12 genes.
Reactions are grouped by the subsystem they have in other AGORA2 strains.

- NAD+ + All-trans-Retinol <-> H+ + NADH + All-trans-Retinal in the cytoplasm. Retinol Dehydrogenase (All-Trans) (EC 1.1.1.1, 1.1.1.105), encoded by WP_003675082.1 or WP_080564810.1 or LRATCC53608_RS08200 or WP_003665087.1 or LRATCC53608_RS02320 or LRATCC53608_RS02545 or WP_003674943.1.
- All-trans-Retinol <-> 11-cis-retinol in the cytoplasm. Retinol Isomerase (11-Cis) (EC 5.2.1.7), encoded by WP_003674620.1 or WP_003665466.1 or WP_003667474.1.
- Palmitoyl-CoA (n-C16:0CoA) + 11-cis-retinol <-> 11-Cis-Retinyl-Palmitate + CoA in the cytoplasm. Long-Chain-Alcohol O-Fatty-Acyltransferase (EC 2.3.1.75, 2.3.1.76, 2.3.1.135), encoded by WP_003666452.1 or LRATCC53608_RS07760.
- Acyl coenzyme A + All-trans-Retinol <-> Retinyl Ester + CoA + H+ in the cytoplasm. Acyl-CoA:retinol O-acyltransferase, encoded by WP_003666452.1 or LRATCC53608_RS07760.